# Cell cycle organisation > cytokinesis > cell-plate formation > phragmoplastin-interacting factor (PHIP1)

Organism: Selaginella moellendorffii
Source: MapMan bin assignment (PLAZA 5.0)

Genes assigned to this bin (1):
- SMO118G0265

Identifier: 13.4.2.7
Parent bin: Cell cycle organisation > cytokinesis > cell-plate formation
